One subsystem of EMBL GEMs Methylobacterium nodulans ORS 2060, a genome-scale metabolic model of Methylobacterium nodulans ORS 2060: 6 reactions and 10 genes.
The model file names no subsystems; reactions are grouped by the subsystem or pathway that their identifiers have in BiGG, VMH, KEGG or MetaCyc, so a group may be only a fragment of its pathway.

- Dihydroxyacetone phosphate => Methylglyoxal + Phosphate in the cytosol. Methylglyoxal synthase (EC 4.2.3.3), encoded by WP_015931427.1 (can also be spontaneous).
- H+ + Methylglyoxal + NADPH => Acetol + NADP+ in the cytosol. Aldose reductase (methylglyoxal) (EC 1.1.1.-), encoded by WP_015927679.1 or WP_015928009.1 or WP_015929892.1 or WP_015929931.1 or WP_015932788.1.
- H+ + Methylglyoxal + NADH => D-Lactaldehyde + NAD+ in the cytosol. D-Lactaldehyde:NAD+ 1-oxidoreductase (EC 1.1.1.79), encoded by WP_015932103.1.
- H+ + D-Lactaldehyde + NADH <=> (R)-Propane-1,2-diol + NAD+ in the cytosol. Lacaldehyde reductase (R-propane-1,2-diol forming) (EC 1.1.1.77), no gene assigned.
- Reduced glutathione + Methylglyoxal => (R)-S-Lactoylglutathione in the cytosol. Lactoylglutathione lyase (EC 4.4.1.5), encoded by WP_015931925.1.
- H2O + (R)-S-Lactoylglutathione => Reduced glutathione + H+ + D-Lactate in the cytosol. Hydroxyacylglutathione hydrolase (EC 3.1.2.6), encoded by WP_015929386.1 or WP_015932282.1.

Subsystem: Methylglyoxal Metabolism